Lysine biosynthesis - Mycolicibacterium monacense
KEGG pathway mmon00300
Organism: Mycolicibacterium monacense (Prokaryotes > Bacteria > Actinomycetota > Mycolicibacterium)
Projected from a reference pathway through KEGG orthologs, so not all of it need apply to this organism.
Class: Metabolism > Amino acid metabolism

## Lysine biosynthesis, succinyl-DAP pathway, aspartate => lysine (module M00016, complete in this genome)
Step 1: L-Aspartate => 4-Phospho-L-aspartate. ATP + L-Aspartate <=> ADP + 4-Phospho-L-aspartate (R00480, EC 2.7.2.4). Catalysed by aspartate kinase: EWR22_26410.
Step 2: 4-Phospho-L-aspartate => L-Aspartate 4-semialdehyde. L-Aspartate 4-semialdehyde + Orthophosphate + NADP+ <=> 4-Phospho-L-aspartate + NADPH + H+ (R02291, EC 1.2.1.11). Catalysed by aspartate-semialdehyde dehydrogenase: EWR22_26405.
Step 3: L-Aspartate 4-semialdehyde => (2S,4S)-4-Hydroxy-2,3,4,5-tetrahydrodipicolinate. L-Aspartate 4-semialdehyde + Pyruvate <=> (2S,4S)-4-Hydroxy-2,3,4,5-tetrahydrodipicolinate + H2O (R10147, EC 4.3.3.7). Catalysed by 4-hydroxy-tetrahydrodipicolinate synthase: dapA (EWR22_10760), EWR22_13925.
Step 4: (2S,4S)-4-Hydroxy-2,3,4,5-tetrahydrodipicolinate => 2,3,4,5-Tetrahydrodipicolinate. 2,3,4,5-Tetrahydrodipicolinate + NAD+ + H2O <=> (2S,4S)-4-Hydroxy-2,3,4,5-tetrahydrodipicolinate + NADH + H+ (R04198, EC 1.17.1.8). Catalysed by 4-hydroxy-tetrahydrodipicolinate reductase: EWR22_10695, EWR22_18410. Alternatively: 2,3,4,5-Tetrahydrodipicolinate + NADP+ + H2O <=> (2S,4S)-4-Hydroxy-2,3,4,5-tetrahydrodipicolinate + NADPH + H+ (R04199, EC 1.17.1.8). Catalysed by 4-hydroxy-tetrahydrodipicolinate reductase: EWR22_10695, EWR22_18410.
Step 5: 2,3,4,5-Tetrahydrodipicolinate => N-Succinyl-2-L-amino-6-oxoheptanedioate. Succinyl-CoA + 2,3,4,5-Tetrahydrodipicolinate + H2O <=> CoA + N-Succinyl-2-L-amino-6-oxoheptanedioate (R04365, EC 2.3.1.117). Catalysed by 2,3,4,5-tetrahydropyridine-2,6-dicarboxylate N-succinyltransferase: dapD (EWR22_21770).
Step 6: N-Succinyl-2-L-amino-6-oxoheptanedioate <=> N-Succinyl-LL-2,6-diaminoheptanedioate. N-Succinyl-LL-2,6-diaminoheptanedioate + 2-Oxoglutarate <=> N-Succinyl-2-L-amino-6-oxoheptanedioate + L-Glutamate (R04475, EC 2.6.1.17). Catalysed by acetylornithine/N-succinyldiaminopimelate aminotransferase: EWR22_15645; N-succinyldiaminopimelate aminotransferase: dapC (EWR22_24355).
Step 7: N-Succinyl-LL-2,6-diaminoheptanedioate => LL-2,6-Diaminoheptanedioate. N-Succinyl-LL-2,6-diaminoheptanedioate + H2O <=> Succinate + LL-2,6-Diaminoheptanedioate (R02734, EC 3.5.1.18). Catalysed by succinyl-diaminopimelate desuccinylase: EWR22_21765.
Step 8: LL-2,6-Diaminoheptanedioate <=> meso-2,6-Diaminoheptanedioate (R02735, EC 5.1.1.7). Catalysed by diaminopimelate epimerase: EWR22_10995.
Step 9: meso-2,6-Diaminoheptanedioate => L-Lysine. meso-2,6-Diaminoheptanedioate <=> L-Lysine + CO2 (R00451, EC 4.1.1.20). Catalysed by diaminopimelate decarboxylase: lysA (EWR22_19960).

## Further reactions
meso-2,6-Diaminoheptanedioate => UDP-N-acetylmuramoyl-L-alanyl-gamma-D-glutamyl-meso-2,6-diaminopimelate. ATP + UDP-N-acetylmuramoyl-L-alanyl-D-glutamate + meso-2,6-Diaminoheptanedioate <=> ADP + Orthophosphate + UDP-N-acetylmuramoyl-L-alanyl-gamma-D-glutamyl-meso-2,6-diaminopimelate (R02788, EC 6.3.2.13). Catalysed by UDP-N-acetylmuramoyl-L-alanyl-D-glutamate--2,6-diaminopimelate ligase: EWR22_16880.
UDP-N-acetylmuramoyl-L-alanyl-gamma-D-glutamyl-meso-2,6-diaminopimelate => UDP-N-acetylmuramoyl-L-alanyl-D-glutamyl-6-carboxy-L-lysyl-D-alanyl-D-alanine. ATP + UDP-N-acetylmuramoyl-L-alanyl-gamma-D-glutamyl-meso-2,6-diaminopimelate + D-Alanyl-D-alanine <=> ADP + Orthophosphate + UDP-N-acetylmuramoyl-L-alanyl-D-glutamyl-6-carboxy-L-lysyl-D-alanyl-D-alanine (R04617, EC 6.3.2.10). Catalysed by UDP-N-acetylmuramoyl-tripeptide--D-alanyl-D-alanine ligase: murF (EWR22_16875).
L-Homoserine <=> L-Aspartate 4-semialdehyde. L-Homoserine + NAD+ <=> L-Aspartate 4-semialdehyde + NADH + H+ (R01773, EC 1.1.1.3). Catalysed by homoserine dehydrogenase: EWR22_19955.
L-Homoserine <=> L-Aspartate 4-semialdehyde. L-Homoserine + NADP+ <=> L-Aspartate 4-semialdehyde + NADPH + H+ (R01775, EC 1.1.1.3). Catalysed by homoserine dehydrogenase: EWR22_19955.

## Modules complete in this genome
Lysine biosynthesis, succinyl-DAP pathway, aspartate => lysine (M00016)
